TTTY12
Organism: Homo sapiens
Evidence: text mining, prediction, high-throughput screens or automatic expansion of pathway diagrams; not curated as such by hand
Identifier: Q9BZ98
Protein name: Putative transcript Y 12 protein

Text-mined or predicted regulation:
1. Transcription factors without a cited paper, each regulates transcription of TTTY12: CTCF [PAZAR, DoRothEA confidence D]